MapMan bin: Solute transport > carrier-mediated transport > MPC pyruvate carrier complex > component MPC2
Species: Tripterygium wilfordii
Database: MapMan bin assignment (PLAZA 5.0)
Identifier: 24.2.22.2
Parent bin: Solute transport > carrier-mediated transport > MPC pyruvate carrier complex

Genes assigned to this bin (3):
- TWI38G1595
- TWI39G0779
- TWI63G1790
